Gut microbiome atlas model msp_1121: D-Glutamine and D-glutamate metabolism
Organism: unclassified Lachnospiraceae (metagenomic species pangenome msp_1121)
3 reactions.
The model file names no subsystems; reactions are grouped by the subsystem or pathway that their identifiers have in BiGG, VMH, KEGG or MetaCyc, so a group may be only a fragment of its pathway.

reaction | equation | compartment | EC | gene rule | PMID
rxn00193: L-Glutamate racemase | L-Glutamate <-> D-Glutamate | cytosol | 5.1.1.3 | - | -
rxn02008: UDP-N-acetylmuramoyl-L-alanine:D-glutamate ligase(ADP-forming) | ATP + D-Glutamate + UDP-N-acetylmuramoyl-L-alanine -> ADP + Phosphate + H+ + UDP-N-acetylmuramoyl-L-alanyl-D-glutamate | cytosol | 6.3.2.9 | - | -
rxn02286: UDP-N-acetylmuramate:L-alanine ligase (ADP-forming) | ATP + L-Alanine + UDP-MurNAc -> ADP + Phosphate + H+ + UDP-N-acetylmuramoyl-L-alanine | cytosol | 6.3.2.8 | - | -